# Protein translocation > peroxisome > importomer translocation system > receptor export system

Organism: Beta vulgaris
Source: MapMan bin assignment (PLAZA 5.0)

Protein translocation > peroxisome > importomer translocation system > receptor export system > Pex1-Pex6 subcomplex (2):
EL10Ac8g20415, EL10Ac2g02462

Protein translocation > peroxisome > importomer translocation system > receptor export system > PEX1-PEX6 membrane anchor component PEX26 (1):
EL10Ac3g05860

Identifier: 23.4.1.5
Parent bin: Protein translocation > peroxisome > importomer translocation system
Child terms with annotated genes: Protein translocation > peroxisome > importomer translocation system > receptor export system > Pex1-Pex6 subcomplex (2); Protein translocation > peroxisome > importomer translocation system > receptor export system > PEX1-PEX6 membrane anchor component PEX26 (1)
